Organism: Kitasatospora viridis. Proteins placed by automatic annotation (unreviewed entries).

Member: phosphoenolpyruvate carboxykinase (GTP) (EC 4.1.1.32). Genes: pckG (FHX73_111972, A0A561UFM1)
  oxaloacetate + GTP = phosphoenolpyruvate + GDP + CO2 [RHEA:10388]
Member: fructose-bisphosphatase (EC 3.1.3.11). Genes: FHX73_111945 (A0A561UFL1)
  beta-D-fructose 1,6-bisphosphate + H2O = beta-D-fructose 6-phosphate + phosphate [RHEA:11064]
Member: glucose-6-phosphate isomerase (EC 5.3.1.9). Genes: pgi (FHX73_113736, A0A561UKI8)
  alpha-D-glucose 6-phosphate = beta-D-fructose 6-phosphate [RHEA:11816]
Member: triose-phosphate isomerase (EC 5.3.1.1). Genes: tpiA (FHX73_111209, A0A561UDI4)
  D-glyceraldehyde 3-phosphate = dihydroxyacetone phosphate [RHEA:18585]

Pathway: gluconeogenesis (carbohydrate biosynthesis) in Kitasatospora viridis.
